Dimethylglycine dehydrogenase, mitochondrial (Pyruvate dehydrogenase phosphatase regulatory subunit, mitochondrial, Pdpr, UniProt Q7TSQ8)

Organism: Mus musculus

Reactions catalysed:
Dimethylglycine + Water => Formaldehyde + Sarcosine
Dimethylglycine + Tetrahydrofolate => Sarcosine + 5-Methyltetrahydrofolic acid

Function:
Decreases the sensitivity of PDP1 to magnesium ions, and this inhibition is reversed by the polyamine spermine.